EMBL GEMs Actinomadura kijaniata NBRC 14229: PHAs Metabolism
Organism: Actinomadura kijaniata NBRC 14229
6 reactions and 1 gene.
The model file names no subsystems; reactions are grouped by the subsystem or pathway that their identifiers have in BiGG, VMH, KEGG or MetaCyc, so a group may be only a fragment of its pathway.

1. 3 Hydroxyacyl ACPCoA Transacylase (3HAACOAT120)
   (R)-3-Hydroxydodecanoyl-[acyl-carrier protein] + CoA <-> Acyl carrier protein + (R)-3-Hydroxydodecanoyl-CoA  (cytosol)

2. 3 Hydroxyacyl ACPCoA Transacylase (3HAACOAT140)
   (R)-3-Hydroxytetradecanoyl-[acyl-carrier protein] + CoA <-> Acyl carrier protein + (R)-3-hydroxytetradecanoyl-coa  (cytosol)

3. 3 Hydroxyacyl ACPCoA Transacylase (3HAACOAT80)
   (R)-3-Hydroxyoctanoyl-[acyl-carrier protein] + CoA <-> Acyl carrier protein + (R)-Hydroxyoctanoyl-CoA  (cytosol)

4. 3R  3 Hydroxyacyl CoANADP oxidoreductase (RHACOAR80), EC 1.1.1.36
   3-Oxooctanoyl-CoA + H+ + NADPH <-> NADP+ + (R)-Hydroxyoctanoyl-CoA  (cytosol)
   Genes: WP_067827346.1

5. 3R  3 Hydroxyacyl CoANADP oxidoreductase (RHACOAR140), EC 1.1.1.36
   3-Oxotetradecanoyl-CoA + H+ + NADPH <-> NADP+ + (R)-3-hydroxytetradecanoyl-coa  (cytosol)
   Genes: WP_067827346.1

6. R  Hydroxyacyl CoANADP oxidoreductase (RHACOAR120)
   3-Oxododecanoyl-CoA + H+ + NADPH <-> NADP+ + (R)-3-Hydroxydodecanoyl-CoA  (cytosol)
   Genes: WP_067827346.1